Mureine biosynthesis in Candidatus Organicella extenuata

Genome GCA_030867835.1 (Verrucomicrobiota); 1 of 11 orthologous groups present.

- MurG, UDP-N-acetylglucosamine:LPS N-acetylglucosamine transferase (COG0707; EC 2.4.1.227): QTO32_00100 (WMI30485.1, 371 aa)
  Mur2Ac(oyl-L-Ala-gamma-D-Glu-L-Lys-D-Ala-D-Ala)-di-trans,octa-cis-undecaprenyl diphosphate + UDP-N-acetyl-alpha-D-glucosamine = beta-D-GlcNAc-(1->4)-Mur2Ac(oyl-L-Ala-gamma-D-Glu-L-Lys-D-Ala-D-Ala)-di-trans,octa-cis-undecaprenyl diphosphate + UDP + H(+)
Not found in this genome: MurA (COG0766), MurB (COG0812), MurC (COG0773), MurD (COG0771), MurE (COG0769), MurF (COG0770), Rfe (COG0472), MurI (COG0796), DdlA (COG1181), Alr (COG0787)
